Organism: Actinoallomurus bryophytorum. Proteins placed by automatic annotation (unreviewed entries).

Member: cytochrome-c oxidase (EC 7.1.1.9). Genes: FB559_0206 (A0A543CCC5), FB559_5328 (A0A543CRA8)
  4 Fe(II)-[cytochrome c] + O2 + 8 H(+)(in) = 4 Fe(III)-[cytochrome c] + 2 H2O + 4 H(+)(out) [RHEA:11436]

Pathway: oxidative phosphorylation (energy metabolism) in Actinoallomurus bryophytorum.
